Glycerophospholipid metabolism in Periweissella fabalis

Class: Membrane lipid metabolism. Proteins placed by automatic annotation (unreviewed entries).

Member: glycerol-3-phosphate dehydrogenase [NAD(P)(+)] (EC 1.1.1.94); glycerol-3-phosphate dehydrogenase (NAD(+)) (EC 1.1.1.8). Genes: gpsA (HF964_06195, A0A7X6N2A2)
  sn-glycerol 3-phosphate + NAD(+) = dihydroxyacetone phosphate + NADH + H(+) [RHEA:11092]
  sn-glycerol 3-phosphate + NADP(+) = dihydroxyacetone phosphate + NADPH + H(+) [RHEA:11096]
